beta-Alanine metabolism - Rathayibacter sp. VKM Ac-2759
KEGG pathway rath00410
Organism: Rathayibacter sp. VKM Ac-2759 (Prokaryotes > Bacteria > Actinomycetota > Rathayibacter)
Derived from the reference map by orthology, which does not show that the pathway is active here.
Only part of this genome's gene assignments is listed here.
Class: Metabolism > Metabolism of other amino acids

Reactions
- 3-Oxopropanoate => Acetyl-CoA. 3-Oxopropanoate + CoA + NAD+ <=> Acetyl-CoA + CO2 + NADH + H+ (R00705, EC 1.2.1.18, 1.2.1.27). Catalysed by malonate-semialdehyde dehydrogenase (acetylating) / methylmalonate-semialdehyde dehydrogenase: mmsA (GSU68_14300).
- 3-Oxopropanoate => Acetyl-CoA. 3-Oxopropanoate + CoA + NADP+ <=> Acetyl-CoA + CO2 + NADPH + H+ (R00706, EC 1.2.1.18). Catalysed by malonate-semialdehyde dehydrogenase (acetylating) / methylmalonate-semialdehyde dehydrogenase: mmsA.
- beta-Alanine <=> 3-Oxopropanoate. beta-Alanine + 2-Oxoglutarate <=> 3-Oxopropanoate + L-Glutamate (R00908, EC 2.6.1.19). Catalysed by 4-aminobutyrate aminotransferase / (S)-3-amino-2-methylpropionate transaminase / 5-aminovalerate transaminase: gabT (GSU68_11110), gabT (GSU68_11125).
- 5,6-Dihydrouracil <=> 3-Ureidopropionate. 5,6-Dihydrouracil + H2O <=> 3-Ureidopropionate (R02269, EC 3.5.2.2). Catalysed by dihydropyrimidinase: hydA (GSU68_10285).
- 1,3-Diaminopropane => 3-Aminopropanal. 1,3-Diaminopropane + Oxygen + H2O <=> 3-Aminopropanal + Ammonia + Hydrogen peroxide (R03139, EC 1.4.3.21). Catalysed by primary-amine oxidase: GSU68_01945.
